Solute transport > carrier-mediated transport > IT superfamily > phosphate transporter (PHO)
Physcomitrium patens, MapMan bin assignment (MapMan store resource 542)

Identifier: 24.2.7.4
Parent bin: Solute transport > carrier-mediated transport > IT superfamily

Genes assigned to this bin (7):
- pp3c4_29040v3.1
- pp3c20_8050v3.1
- pp3c19_15180v3.1
- pp3c8_18880v3.1
- pp3c3_10280v3.1
- pp3c23_19750v3.1
- pp3c21_9020v3.1
